RNA biosynthesis > transcriptional regulation > C2C2 transcription factor superfamily > transcription factor (BBX-CO)
Zea mays, MapMan bin assignment (PLAZA 5.0)

Identifier: 15.5.1.2
Parent bin: RNA biosynthesis > transcriptional regulation > C2C2 transcription factor superfamily

Genes assigned to this bin (17):
LOC100147736, LOC100193195, LOC100194129, LOC100272654, LOC100277302, LOC100281423, LOC100282916, LOC100283083, LOC100283174, LOC100304421, LOC103626617, LOC103627680, LOC103641806, LOC103643889, LOC103646270, LOC103647917, LOC109945560
